Pathway: Fructose and mannose metabolism - Massilia sp. WG5
KEGG pathway masw00051
Organism: Massilia sp. WG5 (Prokaryotes > Bacteria > Betaproteobacteria > Massilia)
Projected from a reference pathway through KEGG orthologs, so not all of it need apply to this organism.
Class: Metabolism > Carbohydrate metabolism

GDP-Man biosynthesis, Fru-6P => GDP-Man (module M01000, complete in this genome):
(1) D-Fructose 6-phosphate <=> D-Mannose 6-phosphate. D-Mannose 6-phosphate <=> D-Fructose 6-phosphate (R00772, EC 5.3.1.8). Catalysed by mannose-1-phosphate guanylyltransferase / mannose-6-phosphate isomerase: AM586_08700.
(2) D-Mannose 6-phosphate <=> D-Mannose 1-phosphate (R01818, EC 5.4.2.8). Catalysed by phosphomannomutase / phosphoglucomutase: AM586_24250.
(3) D-Mannose 1-phosphate => GDP-mannose. GTP + D-Mannose 1-phosphate <=> Diphosphate + GDP-mannose (R00885, EC 2.7.7.13). Catalysed by mannose-1-phosphate guanylyltransferase: AM586_08695; mannose-1-phosphate guanylyltransferase / mannose-6-phosphate isomerase: AM586_08700.

GDP-6-deoxy-Tal biosynthesis, GDP-Man => GDP-6-deoxy-Tal (module M01019, complete in this genome):
(1) GDP-mannose => GDP-4-dehydro-6-deoxy-D-mannose. GDP-mannose <=> GDP-4-dehydro-6-deoxy-D-mannose + H2O (R00888, EC 4.2.1.47). Catalysed by GDPmannose 4,6-dehydratase: AM586_25160, AM586_08590.
(2) GDP-4-dehydro-6-deoxy-D-mannose => GDP-6-deoxy-D-talose. GDP-6-deoxy-D-talose + NAD+ <=> GDP-4-dehydro-6-deoxy-D-mannose + NADH + H+ (R03396, EC 1.1.1.135). Catalysed by GDP-6-deoxy-D-talose 4-dehydrogenase: AM586_25155. Alternatively: GDP-6-deoxy-D-talose + NADP+ <=> GDP-4-dehydro-6-deoxy-D-mannose + NADPH + H+ (R03398, EC 1.1.1.135). Catalysed by GDP-6-deoxy-D-talose 4-dehydrogenase: AM586_25155.

Further reactions:
- GDP-4-dehydro-6-deoxy-D-mannose => GDP-L-fucose. GDP-L-fucose + NADP+ <=> GDP-4-dehydro-6-deoxy-D-mannose + NADPH + H+ (R05692, EC 1.1.1.271). Catalysed by GDP-L-fucose synthase: AM586_08595.
- D-Fructose => D-Fructose 6-phosphate. ATP + D-Fructose <=> ADP + D-Fructose 6-phosphate (R00760, EC 2.7.1.4). Catalysed by fructokinase: AM586_04185, AM586_26125.
- D-Fructose 6-phosphate => D-Fructose 1,6-bisphosphate. ATP + D-Fructose 6-phosphate <=> ADP + D-Fructose 1,6-bisphosphate (R00756, EC 2.7.1.11). Catalysed by ATP-dependent phosphofructokinase / diphosphate-dependent phosphofructokinase: AM586_13910.
- D-Fructose 1,6-bisphosphate => D-Fructose 6-phosphate. D-Fructose 1,6-bisphosphate + H2O <=> D-Fructose 6-phosphate + Orthophosphate (R00762, EC 3.1.3.11). Catalysed by fructose-1,6-bisphosphatase I: AM586_23545.
- D-Fructose 6-phosphate <=> D-Fructose 1,6-bisphosphate. Diphosphate + D-Fructose 6-phosphate <=> Orthophosphate + D-Fructose 1,6-bisphosphate (R00764, EC 2.7.1.90). Catalysed by ATP-dependent phosphofructokinase / diphosphate-dependent phosphofructokinase: AM586_13910.
- D-Fructose 1,6-bisphosphate <=> D-Glyceraldehyde 3-phosphate. D-Fructose 1,6-bisphosphate <=> Glycerone phosphate + D-Glyceraldehyde 3-phosphate (R01068, EC 4.1.2.13). Catalysed by fructose-bisphosphate aldolase, class II: AM586_25290.
- D-Glyceraldehyde 3-phosphate <=> Glycerone phosphate (R01015, EC 5.3.1.1). Catalysed by triosephosphate isomerase (TIM): AM586_19925.
- D-Fructose 1-phosphate <=> Glycerone phosphate + D-Glyceraldehyde (R02568, EC 4.1.2.13). Catalysed by fructose-bisphosphate aldolase, class II: AM586_25290.
- D-Mannose => D-Mannose 6-phosphate. Protein N(pi)-phospho-L-histidine + D-Mannose <=> Protein histidine + D-Mannose 6-phosphate (R02630, EC 2.7.1.191). Catalysed by mannose PTS system EIIA component: AM586_04750.
- L-Rhamnose <=> L-Rhamnulose (R02437, EC 5.3.1.14). Catalysed by L-rhamnose isomerase / sugar isomerase: AM586_03205.
- 2,4-Diketo-3-deoxy-L-fuconate => (S)-Lactate. 2,4-Diketo-3-deoxy-L-fuconate + H2O <=> (S)-Lactate + Pyruvate (R10691, EC 3.7.1.26). Catalysed by 2,4-didehydro-3-deoxy-L-rhamnonate hydrolase: AM586_24875.
- D-Sorbitol <=> D-Fructose. D-Sorbitol + NAD+ <=> D-Fructose + NADH + H+ (R00875, EC 1.1.1.14). Catalysed by L-iditol 2-dehydrogenase: AM586_16860.
- L-Fucose => L-Fucono-1,5-lactone. L-Fucose + NAD+ <=> L-Fucono-1,5-lactone + NADH + H+ (R08926, EC 1.1.1.122). Catalysed by D-threo-aldose 1-dehydrogenase: AM586_21800.
- D-Mannitol 1-phosphate <=> Mannitol. D-Mannitol 1-phosphate + H2O <=> Mannitol + Orthophosphate (R02167, EC 3.1.3.22). Catalysed by mannitol-1-/sugar-/sorbitol-6-phosphatase: AM586_24735.

Modules complete in this genome:
- GDP-L-Fuc biosynthesis, GDP-Man => GDP-L-Fuc (M01016)
- GDP-Man biosynthesis, Fru-6P => GDP-Man (M01000)
- GDP-6-deoxy-Tal biosynthesis, GDP-Man => GDP-6-deoxy-Tal (M01019)
